# Amino acid metabolism > degradation > aromatic amino acid > tyrosine > maleylacetoacetate isomerase

Organism: Sequoiadendron giganteum
Source: MapMan bin assignment (PLAZA 5.0)

Genes assigned to this bin (4):
SEGI_09230, SEGI_11277, SEGI_36104, SEGI_39961

Identifier: 4.2.8.4.3
Parent bin: Amino acid metabolism > degradation > aromatic amino acid > tyrosine
